MapMan bin: RNA biosynthesis > RNA polymerase II-dependent transcription > transcription initiation > TFIIh basal transcription factor complex > core module > component TFB5
Species: Oryza sativa ssp. japonica
Database: MapMan bin assignment (PLAZA 5.0)
Identifier: 15.3.3.5.1.7
Parent bin: RNA biosynthesis > RNA polymerase II-dependent transcription > transcription initiation > TFIIh basal transcription factor complex > core module

Genes assigned to this bin (3):
- LOC4343686 (general transcription and DNA repair factor IIH subunit TFB5)
- LOC4338052 (general transcription and DNA repair factor IIH subunit TFB5)
- Os05g0108500
